Iron-sulfur cluster biosynthesis in Blautia wexlerae

Class: Cofactor biosynthesis. Proteins placed by automatic annotation (unreviewed entries).

Member: cysteine desulfurase (EC 2.8.1.7). Genes: nifS (BWLFYP14_03051, A0A174A4D8)
  (sulfur carrier)-H + L-cysteine = (sulfur carrier)-SH + L-alanine [RHEA:43892]
